Amino acid metabolism > degradation > arginine > urease accessory protein activities > urease accessory protein (ureF)
Dioscorea dumetorum, MapMan bin assignment (PLAZA 5.0)

Identifier: 4.2.1.3.2
Parent bin: Amino acid metabolism > degradation > arginine > urease accessory protein activities

Genes assigned to this bin (2):
- DDU556G0295
- DDU579G0007
